Vitamin E biosynthesis

Organism: Secale cereale
Source: Plant Reactome R-SCR-1119287; GO: vitamin E biosynthetic process (GO:0010189)

Inferred computationally, by protein orthology, from the curated rice pathway; names of forms and residue numbers follow that pathway's proteins.

Part of: Cofactor biosyntheses

Steps, following the curated links (steps without a link are placed after those that make their inputs):

1. Conversion of HPP to HGTA
Reaction: HPP + O2 => CO2 + HGTA
Location: cytosol
Catalyst: Homologues of 4-hydroxylphenyl pyruvate dehydrogenase/glyoxalase family protein, 4-hydroxyphenylpyruvate dioxygenase activity (EC 1.13.11.27)
Where:
  HPP = 3-(4-hydroxyphenyl)pyruvate
  HGTA = homogentisate
  Homologues of 4-hydroxylphenyl pyruvate dehydrogenase/glyoxalase family protein = any of SECCE1Rv1G0000500, SECCE6Rv1G0385160
Follows, from another pathway: Tyrosine aminotransferase (in tyrosine degradation I)
Leads to: step 2
Leads on, in another pathway, to: Homogentisate 1,2-dioxygenase (in tyrosine degradation I)

2. Conversion of HGTA to MPBQ
Reaction: HGTA [chloroplast stroma] + phytyl-PP [chloroplast stroma] => 2-methyl-6-phytyl-1,4-benzoquinone [chloroplast stroma] + CO2 [chloroplast] + PPi [chloroplast]
Catalyst: SECCEUnv1G0529200 [chloroplast inner membrane], homogentisate phytyltransferase activity (EC 2.5.1.115)
Where:
  phytyl-PP = (E)-3,7,11,15-tetramethylhexadec-2-en-1-yl diphosphate
  2-methyl-6-phytyl-1,4-benzoquinone = (R,R)-2-methyl-6-phytylhydroquinone
Leads to: step 3

3. Conversion of MPBQ to DMPBQ
Reaction: 2-methyl-6-phytyl-1,4-benzoquinone + AdoMet => 2,3-dimethyl-6-phytyl-1,4-benzoquinone + AdoHcy
Location: chloroplast stroma
Catalyst: SECCE6Rv1G0400780 [chloroplast inner membrane], methyltransferase activity (EC 2.1.1)
Where:
  AdoMet = S-adenosyl-L-methionine zwitterion
  2,3-dimethyl-6-phytyl-1,4-benzoquinone = (R,R)-2,3-dimethyl-6-phytylhydroquinone
  AdoHcy = S-adenosyl-L-homocysteine zwitterion

4. Conversion of gamma-tocopherol to alpha-tocopherol
Reaction: AdoMet + gamma-tocopherol => AdoHcy + alpha-tocopherol
Location: chloroplast stroma
Where:
  alpha-tocopherol = (R,R,R)-alpha-tocopherol

5. Conversion of delta-tocopherol to beta-tocopherol
Reaction: delta-tocopherol + AdoMet => beta-tocopherol + AdoHcy
Location: chloroplast stroma
Catalyst: SECCE6Rv1G0405720, tocopherol C-methyltransferase activity (EC 2.1.1.95)

Participating genes (5): SECCE1Rv1G0000500, SECCE6Rv1G0385160, SECCE6Rv1G0400780, SECCE6Rv1G0405720, SECCEUnv1G0529200